Organism: Oidiodendron maius Zn. Proteins placed by automatic annotation (unreviewed entries).

Other members. Genes: OIDMADRAFT_31966 (A0A0C3GPW2)

Pathway: D-xylose degradation (carbohydrate metabolism) in Oidiodendron maius Zn.
